One subsystem of EMBL GEMs Francisella persica ATCC VR 331, a genome-scale metabolic model of Francisella persica ATCC VR 331: 42 reactions and 25 genes.
The model file names no subsystems; reactions are grouped by the subsystem or pathway that their identifiers have in BiGG, VMH, KEGG or MetaCyc, so a group may be only a fragment of its pathway.

1. Arabinose-5-phosphate isomerase, EC 5.3.1.13
   D-Ribulose 5-phosphate <=> D-Arabinose 5-phosphate  (cytosol)
   Genes: WP_064461268.1

2. N-acetylmuramate 6-phosphate hydrolase, EC 4.2.1.126
   N-acetylmuramate 6-phosphate + H2O => N-Acetyl-D-glucosamine 6-phosphate + D-Lactate  (cytosol)
   Genes: WP_064460724.1

3. N-acetylglucosamine-6-phosphate deacetylase, EC 3.5.1.25
   N-Acetyl-D-glucosamine 6-phosphate + H2O => Acetate + D-Glucosamine 6-phosphate  (cytosol)
   Genes: WP_064461068.1

4. Allantoate amidohydrolase, EC 3.5.3.9
   Allantoate + 2 H+ + 2 H2O => CO2 + 2 Ammonium + (-)-Ureidoglycolate  (cytosol)

5. L-fucose isomerase, EC 5.3.1.3
   D Arabinose <=> D-Ribulose  (cytosol)
   Genes: WP_064460719.1

6. Deoxyribokinase, EC 2.7.1.15
   ATP + Deoxyribose => 2-Deoxy-D-ribose 5-phosphate + ADP + H+  (cytosol)
   Genes: WP_064461260.1

7. Deoxyribose-phosphate aldolase, EC 4.1.2.4
   2-Deoxy-D-ribose 5-phosphate => Acetaldehyde + Glyceraldehyde 3-phosphate  (cytosol)
   Genes: WP_082343458.1

8. Phosphopentomutase 2 (deoxyribose), EC 5.4.2.7
   2-Deoxy-D-ribose 1-phosphate <=> 2-Deoxy-D-ribose 5-phosphate  (cytosol)
   Genes: WP_064460665.1

9. Galactokinase, EC 2.7.1.6
   ATP + D-Galactose <=> ADP + Alpha-D-Galactose 1-phosphate + H+  (cytosol)

10. UDPglucose--hexose-1-phosphate uridylyltransferase, EC 2.7.7.12
   Alpha-D-Galactose 1-phosphate + UDPglucose <=> D-Glucose 1-phosphate + UDPgalactose  (cytosol)

11. Maltodextrin phosphorylase (maltopentaose), EC 2.4.1.1
   Maltopentaose + Phosphate <=> D-Glucose 1-phosphate + Maltotetraose  (cytosol)
   Genes: WP_064460882.1

12. Maltodextrin phosphorylase (maltohexaose), EC 2.4.1.1
   Maltohexaose + Phosphate <=> D-Glucose 1-phosphate + Maltopentaose  (cytosol)
   Genes: WP_064460882.1

13. Maltodextrin phosphorylase (maltoheptaose), EC 2.4.1.1
   Maltoheptaose + Phosphate <=> D-Glucose 1-phosphate + Maltohexaose  (cytosol)
   Genes: WP_064460882.1

14. Phosphoglucomutase, EC 5.4.2.5
   D-Glucose 1-phosphate <=> D-Glucose 6-phosphate  (cytosol)
   Genes: WP_064460879.1 or WP_064461043.1 or WP_064461123.1 or WP_064461698.1

15. Amylomaltase (maltohexaose), EC 2.4.1.25
   Maltose + Maltohexaose => D-Glucose + Maltoheptaose  (cytosol)
   Genes: WP_064460883.1

16. Amylomaltase (maltopentaose), EC 2.4.1.25
   Maltose + Maltopentaose => D-Glucose + Maltohexaose  (cytosol)
   Genes: WP_064460883.1

17. Amylomaltase (maltotetraose), EC 2.4.1.25
   Maltose + Maltotetraose => D-Glucose + Maltopentaose  (cytosol)
   Genes: WP_064460883.1

18. Maltodextrin glucosidase (maltotetraose)
   H2O + Maltotetraose => D-Glucose + Maltotriose  (cytosol)

19. Amylomaltase (maltotriose), EC 2.4.1.25
   Maltose + Maltotriose => D-Glucose + Maltotetraose  (cytosol)
   Genes: WP_064460883.1

20. UDPglucose 4-epimerase, EC 5.1.3.2
   UDPglucose <=> UDPgalactose  (cytosol)
   Genes: WP_064461266.1

21. Phosphoglycolate phosphatase, EC 3.1.3.18
   2-Phosphoglycolate + H2O => Glycolate + Phosphate  (cytosol)
   Genes: WP_064460923.1

22. Glycolate oxidase
   2-Demethylmenaquinone 8 + Glycolate => 2-Demethylmenaquinol 8 + Glyoxylate  (cytosol)

23. Phosphomannomutase, EC 5.4.2.8
   D-Mannose 1-phosphate <=> D-Mannose 6-phosphate  (cytosol)
   Genes: WP_064460794.1

24. Mannose-6-phosphate isomerase, EC 5.3.1.8
   D-Mannose 6-phosphate <=> D-Fructose 6-phosphate  (cytosol)
   Genes: WP_064461288.1 or WP_064461723.1

25. D-fructose 6-phosphate phosphatase
   D-Fructose 6-phosphate + H2O => D-Fructose + Phosphate  (cytosol)
   Genes: WP_064461274.1

26. Hexokinase (D-fructose:ATP), EC 2.7.1.4
   ATP + D-Fructose => ADP + D-Fructose 6-phosphate + H+  (cytosol)
   Genes: WP_064461125.1

27. Mannose 6-phosphate phosphatase
   H2O + D-Mannose 6-phosphate => D-Mannose + Phosphate  (cytosol)
   Genes: WP_064461274.1

28. Hexokinase (D-mannose:ATP), EC 2.7.1.7
   ATP + D-Mannose => ADP + H+ + D-Mannose 6-phosphate  (cytosol)

29. Phosphopentomutase, EC 5.4.2, 5.4.2.2, 5.4.2.7
   Alpha-D-Ribose 1-phosphate <=> Alpha-D-Ribose 5-phosphate  (cytosol)
   Genes: WP_064460665.1 or WP_064460879.1

30. Ribose 5-phosphate phosphatase
   H2O + Alpha-D-Ribose 5-phosphate => Phosphate + D-Ribose  (cytosol)
   Genes: WP_064461274.1

31. Ribokinase, EC 2.7.1.15
   ATP + D-Ribose => ADP + H+ + Alpha-D-Ribose 5-phosphate  (cytosol)
   Genes: WP_064461260.1

32. Alpha,alpha-trehalase (periplasm), EC 3.2.1.28
   H2O + Trehalose => 2 D-Glucose  (periplasm)

33. Acetate-CoA ligase (ADP-forming), EC 6.2.1.13
   ATP + CoA + Propionate (n-C3:0) => ADP + Phosphate + Propanoyl-CoA  (cytosol)

34. 2-methylcitrate synthase, EC 2.3.3.5
   H2O + Oxaloacetate + Propanoyl-CoA => 2-Methylcitrate + CoA + H+  (cytosol)

35. 2-methylcitrate dehydratase, EC 4.2.1.79
   2-Methylcitrate => Cis-2-Methylaconitate + H2O  (cytosol)

36. 2-methylisocitrate dehydratase, EC 4.2.1.99
   Cis-2-Methylaconitate + H2O <=> Methylisocitrate  (cytosol)
   Genes: WP_068594357.1

37. Methylisocitrate lyase, EC 4.1.3.30
   Methylisocitrate <=> Pyruvate + Succinate  (cytosol)

38. Phosphate acetyltransferase, EC 2.3.1.8
   Phosphate + Propanoyl-CoA => CoA + Propanoyl phosphate  (cytosol)
   Genes: WP_064461537.1

39. Propionate kinase, EC 2.7.2.15
   ADP + Propanoyl phosphate <=> ATP + Propionate (n-C3:0)  (cytosol)
   Genes: WP_064461538.1

40. Glycerol-3-phosphate dehydrogenase (NADP), EC 1.1.1.94
   Glycerol 3-phosphate + NADP+ <=> Dihydroxyacetone phosphate + H+ + NADPH  (cytosol)
   Genes: WP_064461374.1

41. Glycerol-3-phosphatase, EC 3.1.3.21
   Glycerol 3-phosphate + H2O => Glycerol + Phosphate  (cytosol)
   Genes: WP_064461274.1

42. Glycerol kinase, EC 2.7.1.30
   ATP + Glycerol => ADP + Glycerol 3-phosphate + H+  (cytosol)
   Genes: WP_064460672.1

Genes: WP_064461268.1, WP_064460724.1, WP_064461068.1, WP_064460883.1, WP_064460719.1, WP_064461260.1, WP_082343458.1, WP_064461274.1, WP_064461374.1, WP_064460672.1, WP_064461125.1, WP_064461288.1, WP_064461723.1, WP_068594357.1, WP_064460882.1, WP_064460923.1, WP_064460879.1, WP_064461043.1, WP_064461123.1, WP_064461698.1, WP_064460794.1, WP_064461538.1, WP_064460665.1, WP_064461537.1, WP_064461266.1

Subsystem: Alternate Carbon Metabolism